# Chromatin organisation > DNA methylation > RNA-directed DNA methylation (RdDM) pathway > non-canonical RdDM pathway

Organism: Cenchrus purpureus
Source: MapMan bin assignment (PLAZA 5.0)

Chromatin organisation > DNA methylation > RNA-directed DNA methylation (RdDM) pathway > non-canonical RdDM pathway > protein factor (NERD) (3):
GWHGAORA025944, GWHGAORA044779, GWHGAORA052027

Chromatin organisation > DNA methylation > RNA-directed DNA methylation (RdDM) pathway > non-canonical RdDM pathway > siRNA-binding factor (AGO2) (1):
- GWHGAORA063093

Identifier: 12.5.1.15
Parent bin: Chromatin organisation > DNA methylation > RNA-directed DNA methylation (RdDM) pathway
Child terms with annotated genes: Chromatin organisation > DNA methylation > RNA-directed DNA methylation (RdDM) pathway > non-canonical RdDM pathway > protein factor (NERD) (3); Chromatin organisation > DNA methylation > RNA-directed DNA methylation (RdDM) pathway > non-canonical RdDM pathway > siRNA-binding factor (AGO2) (1)
